A KEGG organism pathway
Organism: Cryptococcus gattii (Eukaryotes > Fungi > Basidiomycetes > Tremellomycetes)
Genes are placed on KEGG's reference pathway by orthology. The organism may not use every step.

Interactions and regulation (reference wiring, genes placed by orthology):
- Key: -> activation, -| inhibition, => induced expression, =| repressed expression, --- binding, -+- dissociation, ..> indirect effect, -/- lost interaction, ... state change.
- CGB_N1500W [RAD50] --- CGB_E0670W [MRE11]
- CGB_G2270W [BRCA2] --- CGB_N2050C [SHFM1]

Genes:
- CGB_N1500W: DNA repair protein Rad50 [K10866; EC 3.6.-.-]
- CGB_E0670W: meiotic DNA double-strand break processing-related protein [K10865]
- CGB_F3720C: telomere length control protein [K04728; EC 2.7.11.1]
- CGB_G2270W: hypothetical protein [K08775]
- CGB_N2050C: hypothetical protein [K10881]
- CGB_K1500C: RAD57 protein [K10958]
- CGB_D5240W: damaged DNA binding protein [K07466]
- CGB_D7370C: hypothetical protein [K10739]
- CGB_A3320C: single-stranded DNA binding protein 12k chain [K10740]
- CGB_A8080W: recombinase [K04482]
- CGB_B8180C: DNA strand annealing protein [K10873]
- CGB_A3450C: DNA repair protein Rad51 [K10870]
- CGB_D5430C: DNA recombination and repair protein Rad54B [K10875; EC 5.6.2.-]
- CGB_C6020W: DNA repair protein [K10877; EC 5.6.2.-]
- CGB_K3720C: delta DNA polymerase [K02327; EC 2.7.7.7]
- CGB_B8190W: DNA polymerase delta, small subunit [K02328]
- CGB_C9570W: hypothetical protein [K03504]
- CGB_L3530C: hypothetical protein [K03505]
- CGB_C6500C: ATP-dependent DNA helicase hus2/rqh1 [K10901; EC 5.6.2.4]
- CGB_D9400W: DNA topoisomerase type I [K03165; EC 5.6.2.1]
- CGB_A2010C: endonuclease [K08991; EC 3.1.22.-]
- CGB_K3270C: hypothetical protein [K10882; EC 3.1.22.-]

Name of this pathway: Homologous recombination - Cryptococcus gattii
KEGG pathway cgi03440
Class: Genetic Information Processing > Replication and repair

Homologous recombination (HR) is essential for the accurate repair of DNA double-strand breaks (DSBs), potentially lethal lesions. HR takes place in the late S-G2 phase of the cell cycle and involves the generation of a single-stranded region of DNA, followed by strand invasion, formation of a Holliday junction, DNA synthesis using the intact strand as a template, branch migration and resolution. It is investigated that RecA/Rad51 family proteins play a central role. The breast cancer susceptibility protein Brca2 and the RecQ helicase BLM (Bloom syndrome mutated) are tumor suppressors that maintain genome integrity, at least in part, through HR.
